TBC/RABGAPs

Organism: Danio rerio
Source: Reactome R-DRE-8854214

Inferred computationally, by protein orthology, from the curated human pathway; names of forms and residue numbers follow that pathway's proteins.

Evidence (PubMed): 23303910, 16136184, 26272922, 16855591, 17901050, 22251903, 11252952, 19603039

Part of: Rab regulation of trafficking

Steps (the source gives no order):

1. TBC1D14 binds RAB11 and ULK1
Inputs: RAB11 [recycling endosome membrane] + E9QIB7 [recycling endosome] + TBC1D14 [recycling endosome]
Outputs: TBC1D14:RAB11:ULK1 [recycling endosome membrane]
Where:
  RAB11 = any of RAB11A, rab11bb
  TBC1D14:RAB11:ULK1 = complex of RAB11, E9QIB7, TBC1D14
Evidence (PubMed): 22613832

2. TBC1D15 accelerates GTP hydrolysis by RAB7
Inputs: RAB7A:GTP [lysosomal membrane] + H2O [cytosol]
Outputs: Pi [cytosol] + RAB7:GDP [lysosomal membrane]
Catalyst: RAB7A:GTP [lysosomal membrane], GTPase activity (EC 3.6.5.-)
Where:
  RAB7A:GTP = complex of RAB7A(1-207), GTP
  RAB7:GDP = complex of GDP, RAB7A(1-207)
Evidence (PubMed): 20363736, 16055087

3. TBC1D17 binds OPTN:RAB8A
Inputs: OPTN:RAB8:GTP [recycling endosome membrane] + tbc1d17 homologue F1QXN6 [recycling endosome]
Outputs: OPTN:RAB8:GTP:TBC1D17 [recycling endosome membrane]
Where:
  OPTN:RAB8:GTP = complex of RAB8:GTP, OPTN
  RAB8:GTP = complex of RAB8, GTP
  RAB8 = any of RAB8A, RAB8B
  OPTN:RAB8:GTP:TBC1D17 = complex of OPTN:RAB8:GTP, tbc1d17 homologue F1QXN6
Evidence (PubMed): 22854040

4. TBC1D25 accelerates GTP hydrolysis by RAB33B
Inputs: RAB33:GTP [Golgi membrane] + H2O [cytosol]
Outputs: Pi [cytosol] + RAB33:GDP [Golgi membrane]
Catalyst: RAB33:GTP [Golgi membrane], GTPase activity (EC 3.6.5.-)
Activators (+): tbc1d25 [autophagosome]
Where:
  RAB33:GTP = complex of GTP, RAB33
  RAB33 = any of RAB33A, rab33ba
  RAB33:GDP = complex of GDP, RAB33
Evidence (PubMed): 21383079

5. TBC RabGAPs accelerate GTP hydrolysis by RAB35
Inputs: RAB35:GTP [clathrin-coated endocytic vesicle membrane] + H2O [cytosol]
Outputs: Pi [cytosol] + RAB35:GDP [clathrin-coated endocytic vesicle membrane]
Catalyst: RAB35:GTP [clathrin-coated endocytic vesicle membrane], GTPase activity (EC 3.6.5.-)
Activators (+): tbc1d10c homologue E7F6L2 [cytosol]
Where:
  RAB35:GTP = complex of GTP, rab35b
  RAB35:GDP = complex of GDP, rab35b
Evidence (PubMed): 27535913, 16950109, 21458671, 22226746, 27329675, 22762500, 19729655, 20404108, 20159556, 18354496

6. TBC1D3 binds RAB5
Inputs: Homologues of TBC1D3 + GGA1,2,3:RAB5:GTP:RABGEF1
Outputs: TBC1D3:GGA:RAB5:GTP:RABGEF1
Compartment: early endosome membrane
Where:
  Homologues of TBC1D3 = any of si:ch211-288d18.1, TBC1D3, si:dkeyp-19e1.3
  GGA1,2,3:RAB5:GTP:RABGEF1 = complex of Ghost homologue of RABEP1, RAB5:GTP, rabgef1l, GGA1,2,3
  RAB5:GTP = any of RAB5A:GTP, RAB5B:GTP, RAB5C:GTP
  RAB5A:GTP = complex of GTP, rab5aa
  RAB5B:GTP = complex of GTP, RAB5B(1-215)
  RAB5C:GTP = complex of GTP, RAB5C
  GGA1,2,3 = any of GGA1, gga3b
  TBC1D3:GGA:RAB5:GTP:RABGEF1 = complex of Homologues of TBC1D3, GGA1,2,3:RAB5:GTP:RABGEF1
Evidence (PubMed): 18319245, 18199687, 17699593

7. TBC1D16 accelerates GTP hydrolysis by RAB4A
Inputs: GGC-RAB4A:GTP [cytoplasmic vesicle membrane] + H2O [cytosol]
Outputs: Pi [cytosol] + GGC-RAB4A:GDP [cytoplasmic vesicle membrane]
Catalyst: GGC-RAB4A:GTP [cytoplasmic vesicle membrane], GTPase activity (EC 3.6.5.-)
Activators (+): tbc1d16 [cytosol]
Where:
  GGC-RAB4A:GTP = complex of GTP, GGC-RAB4A (rab4a)
  GGC-RAB4A (rab4a): with S-geranylgeranyl-L-cysteine at 216, S-geranylgeranyl-L-cysteine at 218
  GGC-RAB4A:GDP = complex of GGC-RAB4A (rab4a), GDP
Evidence (PubMed): 23019362

8. TBC1D2A accerlates GTP hydrolysis by RAB7
Inputs: RAB7A:GTP [lysosomal membrane] + H2O [cytosol]
Outputs: Pi [cytosol] + RAB7A:GDP [lysosomal membrane]
Catalyst: RAB7A:GTP [lysosomal membrane], GTPase activity (EC 3.6.5.-)
Activators (+): TBC1D2 [cytosol]
Where:
  RAB7A:GDP = complex of GDP, RAB7A(1-207)
Evidence (PubMed): 23562278, 20116244

9. TBC1D25 (OATL1) binds ATG8 homologues
Inputs: ATG8 homologues [autophagosome membrane] + tbc1d25 [autophagosome]
Outputs: TBC1D25:ATG8 homoogues [autophagosome membrane]
Where:
  ATG8 homologues = any of gabarapb homologue F1QY33(1-116), gabarapl2(1-116), map1lc3b(2-120)
  TBC1D25:ATG8 homoogues = complex of ATG8 homologues, tbc1d25
Evidence (PubMed): 21383079

Genes (29): E7EZ23, E7F6L2, E9QIB7, F1QXN6, F1QY33, gabarapl2, gga1, gga3b, map1lc3b, optn, rab11a, rab11bb, rab33a, rab33ba, rab35b, rab4a, rab5aa, rab5b, rab5c, rab7a, rab8a, rab8b, rabgef1l, si:ch211-288d18.1, si:dkeyp-19e1.3, tbc1d14, tbc1d16, tbc1d2, tbc1d25